AGORA2 Escherichia coli ERR2221401: Urea cycle
Organism: Escherichia coli ERR2221401
7 reactions and 7 genes.

1. N-acetylglutamate synthase, EC 2.3.1.1
   Acetyl-CoA + L-glutamate => N-acetyl-L-glutamate(2-) + CoA + H+  (cytosol)
   Genes: ERR2221401.contigs.RAST.CDS.3324

2. Acetylornithine deacetylase, reversible, EC 3.5.1.14, 3.5.1.16
   N(2)-acetyl-L-ornithine + H2O <=> Acetate + Ornithine  (cytosol)
   Genes: ERR2221401.contigs.RAST.CDS.2324

3. ornithine carbamoyltransferase, EC 2.1.3.3
   Carbamoyl phosphate + Ornithine <=> L-citrulline + H+ + phosphate  (cytosol)
   Genes: ERR2221401.contigs.RAST.CDS.3424

4. Ornithine Decarboxylase, EC 4.1.1.17
   H+ + Ornithine => CO2 + Putrescine  (cytosol)
   Genes: ERR2221401.contigs.RAST.CDS.1970 or ERR2221401.contigs.RAST.CDS.730

5. Spermidine Synthase, EC 2.5.1.16
   S-Adenosylmethioninamine + Putrescine => 5-Methylthioadenosine + H+ + Spermidine  (cytosol)
   Genes: ERR2221401.contigs.RAST.CDS.4769

6. N-acetyl-g-glutamyl-phosphate reductase, EC 1.2.1.38
   2-acetamido-5-oxopentanoate + NADP+ + phosphate <=> N-acetyl-L-gamma-glutamyl phosphate(3-) + H+ + NADPH  (cytosol)
   Genes: ERR2221401.contigs.RAST.CDS.2323

7. L-Glutamate 5-Semialdehyde Dehydratase (Spontaneous)
   L-Glutamate 5-semialdehyde => 1-Pyrroline-5-carboxylate + H2O + H+  (cytosol)